# Pyruvate metabolism - Thermoanaerobacterium saccharolyticum
KEGG pathway tsh00620
Organism: Thermoanaerobacterium saccharolyticum (Prokaryotes > Bacteria > Clostridia > Thermoanaerobacterium)
Genes are placed on KEGG's reference pathway by orthology. The organism may not use every step.
Class: Metabolism > Carbohydrate metabolism

Pyruvate oxidation, pyruvate => acetyl-CoA (module M00307, complete in this genome):
1) Pyruvate + Thiamin diphosphate => 2-(alpha-Hydroxyethyl)thiamine diphosphate. Reaction R00014. No gene is listed for this step.
2) 2-(alpha-Hydroxyethyl)thiamine diphosphate + Enzyme N6-(lipoyl)lysine => [Dihydrolipoyllysine-residue acetyltransferase] S-acetyldihydrolipoyllysine + Thiamin diphosphate. Reaction R03270. No gene is listed for this step.
3) [Dihydrolipoyllysine-residue acetyltransferase] S-acetyldihydrolipoyllysine <=> Acetyl-CoA + Enzyme N6-(dihydrolipoyl)lysine. Reaction R02569. No gene is listed for this step.
  Alternative to steps 1-3: Pyruvate => Acetyl-CoA. Pyruvate + CoA + NAD+ <=> Acetyl-CoA + CO2 + NADH + H+ (R00209, EC 1.2.1.104). Catalysed by dihydrolipoyl dehydrogenase: Tsac_2347. Alternatively: 2 Reduced ferredoxin + Acetyl-CoA + CO2 + 2 H+ <=> 2 Oxidized ferredoxin + Pyruvate + CoA (R01196, EC 1.2.7.1, 1.2.7.11). Catalysed by 2-oxoglutarate/2-oxoacid ferredoxin oxidoreductase subunit alpha: Tsac_0380, Tsac_2162, Tsac_2179, Tsac_1065; 2-oxoglutarate/2-oxoacid ferredoxin oxidoreductase subunit beta: Tsac_0381, Tsac_2161, Tsac_2178, Tsac_1066; pyruvate-ferredoxin/flavodoxin oxidoreductase: Tsac_0046, Tsac_0915. Alternatively: Pyruvate + CoA + Oxidized flavodoxin <=> Acetyl-CoA + CO2 + Reduced flavodoxin (R10866, EC 1.2.8.1). Catalysed by pyruvate-ferredoxin/flavodoxin oxidoreductase: Tsac_0046, Tsac_0915.
4) Enzyme N6-(dihydrolipoyl)lysine <=> Enzyme N6-(lipoyl)lysine. Enzyme N6-(dihydrolipoyl)lysine + NAD+ <=> Enzyme N6-(lipoyl)lysine + NADH + H+ (R07618, EC 1.8.1.4). Catalysed by dihydrolipoyl dehydrogenase: Tsac_2347.

Phosphate acetyltransferase-acetate kinase pathway, acetyl-CoA => acetate (module M00579, complete in this genome):
1) Acetyl-CoA <=> Acetyl phosphate. Acetyl-CoA + Orthophosphate <=> CoA + Acetyl phosphate (R00230, EC 2.3.1.8). Catalysed by phosphate acetyltransferase: Tsac_1744.
2) Acetyl phosphate <=> Acetate. ATP + Acetate <=> ADP + Acetyl phosphate (R00315, EC 2.7.2.1). Catalysed by acetate kinase: Tsac_1745.

Further reactions:
  Pyruvate <=> Phosphoenolpyruvate. ATP + Pyruvate + Orthophosphate <=> AMP + Phosphoenolpyruvate + Diphosphate (R00206, EC 2.7.9.1). Catalysed by pyruvate, orthophosphate dikinase: Tsac_2038.
  Phosphoenolpyruvate => Pyruvate. ATP + Pyruvate <=> ADP + Phosphoenolpyruvate (R00200, EC 2.7.1.40). Catalysed by pyruvate kinase: Tsac_1363.
  Acetyl phosphate => Acetate. Acetyl phosphate + H2O <=> Acetate + Orthophosphate (R00317, EC 3.6.1.7). Catalysed by acylphosphatase: Tsac_2489.
  Acetyl-CoA + Formate <=> Pyruvate. Acetyl-CoA + Formate <=> CoA + Pyruvate (R00212, EC 2.3.1.54). Catalysed by formate C-acetyltransferase: Tsac_0628.
  Acetyl-CoA => (R)-2-Hydroxybutane-1,2,4-tricarboxylate. Acetyl-CoA + H2O + 2-Oxoglutarate <=> (R)-2-Hydroxybutane-1,2,4-tricarboxylate + CoA (R00271, EC 2.3.3.14). Catalysed by homocitrate synthase NifV: Tsac_0029.
  (S)-Malate <=> Pyruvate. (S)-Malate + NAD+ <=> Pyruvate + CO2 + NADH + H+ (R00214, EC 1.1.1.38). Catalysed by malate dehydrogenase (oxaloacetate-decarboxylating): Tsac_0488, Tsac_0975.
  Acetyl-CoA => alpha-Isopropylmalate. alpha-Isopropylmalate + CoA <=> Acetyl-CoA + 3-Methyl-2-oxobutanoic acid + H2O (R01213, EC 2.3.3.13). Catalysed by 2-isopropylmalate synthase: Tsac_0565, Tsac_2529.
  Oxaloacetate <=> Phosphoenolpyruvate. ATP + Oxaloacetate <=> ADP + Phosphoenolpyruvate + CO2 (R00341, EC 4.1.1.49). Catalysed by phosphoenolpyruvate carboxykinase (ATP): Tsac_2170.
  Phosphoenolpyruvate => Pyruvate. Nucleoside triphosphate + Pyruvate <=> NDP + Phosphoenolpyruvate (R02320, EC 2.7.1.40). Catalysed by pyruvate kinase: Tsac_1363.
  Oxaloacetate => Pyruvate. Oxaloacetate + 2 Sodium cation <=> Pyruvate + CO2 + 2 Sodium cation (R12212, EC 7.2.4.2). Catalysed by oxaloacetate decarboxylase (Na+ extruding) subunit alpha: Tsac_1885; carboxybiotin decarboxylase: Tsac_2164.
  (S)-Malate <=> Fumarate. (S)-Malate <=> Fumarate + H2O (R01082, EC 4.2.1.2). Catalysed by fumarate hydratase subunit alpha: Tsac_0631; fumarate hydratase subunit beta: Tsac_0632.
  (S)-Lactate <=> Pyruvate. (S)-Lactate + NAD+ <=> Pyruvate + NADH + H+ (R00703, EC 1.1.1.27). Catalysed by L-lactate dehydrogenase: Tsac_0179.
  (S)-Lactate <=> (R)-Lactate (R01450, EC 5.1.2.1). Catalysed by lactate racemase: Tsac_0232.
  Acetaldehyde <=> Acetyl-CoA. Acetaldehyde + CoA + NAD+ <=> Acetyl-CoA + NADH + H+ (R00228, EC 1.2.1.10). Catalysed by acetaldehyde dehydrogenase / alcohol dehydrogenase: Tsac_0416.
  Ethanol <=> Acetaldehyde. Ethanol + NAD+ <=> Acetaldehyde + NADH + H+ (R00754, EC 1.1.1.1). Catalysed by alcohol dehydrogenase: Tsac_1049; acetaldehyde dehydrogenase / alcohol dehydrogenase: Tsac_0416.
  (R)-S-Lactoylglutathione => (R)-Lactate. (R)-S-Lactoylglutathione + H2O <=> Glutathione + (R)-Lactate (R01736, EC 3.1.2.6). Catalysed by hydroxyacylglutathione hydrolase: Tsac_1698.

Modules complete in this genome:
  Phosphate acetyltransferase-acetate kinase pathway, acetyl-CoA => acetate (M00579)
  Pyruvate oxidation, pyruvate => acetyl-CoA (M00307)
